A KEGG organism pathway
Organism: Methanolacinia petrolearia (Prokaryotes > Archaea > Methanobacteriota > Methanolacinia)
Derived from the reference map by orthology, which does not show that the pathway is active here.

## Reaction sequence 1
Step 1: D-Fructose 6-phosphate <=> D-arabino-Hex-3-ulose 6-phosphate. D-arabino-Hex-3-ulose 6-phosphate <=> D-Fructose 6-phosphate (R05339, EC 5.3.1.27). Catalysed by 6-phospho-3-hexuloisomerase: Mpet_0160, Mpet_1329; 3-hexulose-6-phosphate synthase / 6-phospho-3-hexuloisomerase: Mpet_0679.
Step 2: D-arabino-Hex-3-ulose 6-phosphate <=> D-Ribulose 5-phosphate. D-Ribulose 5-phosphate + Formaldehyde <=> D-arabino-Hex-3-ulose 6-phosphate (R05338, EC 4.1.2.43). Catalysed by bifunctional enzyme Fae/Hps: Mpet_0801; 3-hexulose-6-phosphate synthase / 6-phospho-3-hexuloisomerase: Mpet_0679.
Step 3: D-Ribulose 5-phosphate <=> D-Ribose 5-phosphate. D-Ribose 5-phosphate <=> D-Ribulose 5-phosphate (R01056, EC 5.3.1.6). Catalysed by ribose 5-phosphate isomerase A: Mpet_0768.

## Reaction sequence 2 (genes listed for only part of it)
Step 1: beta-D-Glucose 6-phosphate => D-Glucono-1,5-lactone 6-phosphate. Reaction R02736 or R10907. No gene is listed for this step.
Step 2: D-Glucono-1,5-lactone 6-phosphate => 6-Phospho-D-gluconate. Reaction R02035. No gene is listed for this step.
Step 3: 6-Phospho-D-gluconate => D-Ribulose 5-phosphate. Reaction R01528 or R10221. No gene is listed for this step.
Step 4: D-Ribulose 5-phosphate <=> D-Xylulose 5-phosphate. Reaction R01529. No gene is listed for this step.
Step 5: From the product of step 3: D-Ribulose 5-phosphate <=> D-Ribose 5-phosphate. Reaction R01056 (Mpet_0768), as in step 3 of reaction sequence 1.
Step 6: D-Ribose 5-phosphate + D-Xylulose 5-phosphate <=> Sedoheptulose 7-phosphate + D-Glyceraldehyde 3-phosphate. Sedoheptulose 7-phosphate + D-Glyceraldehyde 3-phosphate <=> D-Ribose 5-phosphate + D-Xylulose 5-phosphate (R01641, EC 2.2.1.1). Catalysed by transketolase: Mpet_1382, Mpet_1383, Mpet_1386, Mpet_1387.
Step 7: Sedoheptulose 7-phosphate + D-Glyceraldehyde 3-phosphate <=> D-Erythrose 4-phosphate + D-Fructose 6-phosphate (R08575, EC 2.2.1.2). Catalysed by transaldolase: Mpet_1384.
Step 8: D-Erythrose 4-phosphate + D-Xylulose 5-phosphate <=> D-Fructose 6-phosphate + D-Glyceraldehyde 3-phosphate. D-Fructose 6-phosphate + D-Glyceraldehyde 3-phosphate <=> D-Erythrose 4-phosphate + D-Xylulose 5-phosphate (R01067, EC 2.2.1.1). Catalysed by transketolase: Mpet_1382, Mpet_1383, Mpet_1386, Mpet_1387.
Step 9: D-Fructose 6-phosphate <=> alpha-D-Glucose 6-phosphate. alpha-D-Glucose 6-phosphate <=> D-Fructose 6-phosphate (R13199, EC 5.3.1.9). Catalysed by glucose-6-phosphate isomerase, archaeal: Mpet_2595.
Step 10: alpha-D-Glucose 6-phosphate <=> beta-D-Glucose 6-phosphate (R02739, EC 5.3.1.9). Catalysed by glucose-6-phosphate isomerase, archaeal: Mpet_2595.

## Further reactions
* D-Fructose 1,6-bisphosphate <=> D-Glyceraldehyde 3-phosphate. D-Fructose 1,6-bisphosphate <=> Glycerone phosphate + D-Glyceraldehyde 3-phosphate (R01068, EC 4.1.2.13). Catalysed by fructose-bisphosphate aldolase / 6-deoxy-5-ketofructose 1-phosphate synthase: Mpet_1339; fructose-bisphosphate aldolase / 2-amino-3,7-dideoxy-D-threo-hept-6-ulosonate synthase: Mpet_2705, Mpet_2706.
* D-Ribose 5-phosphate <=> 5-Phospho-alpha-D-ribose 1-diphosphate. ATP + D-Ribose 5-phosphate <=> AMP + 5-Phospho-alpha-D-ribose 1-diphosphate (R01049, EC 2.7.6.1). Catalysed by ribose-phosphate pyrophosphokinase: Mpet_0208.
* D-Fructose 1,6-bisphosphate => D-Fructose 6-phosphate. D-Fructose 1,6-bisphosphate + H2O <=> D-Fructose 6-phosphate + Orthophosphate (R00762, EC 3.1.3.11). Catalysed by fructose-1,6-bisphosphatase I: Mpet_1687.
* alpha-D-Glucose 6-phosphate <=> beta-D-Fructose 6-phosphate (R02740, EC 5.3.1.9). Catalysed by glucose-6-phosphate isomerase, archaeal: Mpet_2595.
* alpha-D-Ribose 1-phosphate <=> D-Ribose 5-phosphate (R01057, EC 5.4.2.2). Catalysed by phosphomannomutase / phosphoglucomutase: Mpet_1868.
* D-Ribose 1,5-bisphosphate <=> D-Ribulose 1,5-bisphosphate (R10555, EC 5.3.1.29). Catalysed by ribose 1,5-bisphosphate isomerase: Mpet_0507.

The pathway described above: Pentose phosphate pathway - Methanolacinia petrolearia
KEGG pathway mpi00030
Class: Metabolism > Carbohydrate metabolism

The pentose phosphate pathway is a process of glucose turnover that produces NADPH as reducing equivalents and pentoses as essential parts of nucleotides. There are two different phases in the pathway. One is irreversible oxidative phase in which glucose-6P is converted to ribulose-5P by oxidative decarboxylation, and NADPH is generated. The other is reversible non-oxidative phase in which phosphorylated sugars are interconverted to generate xylulose-5P, ribulose-5P, and ribose-5P. Phosphoribosyl pyrophosphate (PRPP) formed from ribose-5P is an activated compound used in the biosynthesis of histidine and purine/pyrimidine nucleotides. This pathway map also shows the Entner-Doudoroff pathway where 6-P-gluconate is dehydrated and then cleaved into pyruvate and glyceraldehyde-3P.

## Modules complete in this genome
* PRPP biosynthesis, ribose-5P => PRPP (M00005)
* Pentose phosphate pathway, archaea, fructose-6P => ribose-5P (M00580)
* Pentose bisphosphate pathway (nucleoside degradation), archaea, nucleoside/NMP => 3-PGA/glycerone phosphate (M00968)
